Pathway: Pantothenate and CoA biosynthesis - Mycobacterium burgundiense
KEGG pathway mbug00770
Organism: Mycobacterium burgundiense (Prokaryotes > Bacteria > Actinomycetota > Mycolicibacterium)
The steps and any description are KEGG's general ones. This genome's genes are matched to them by orthology.
Only part of this genome's gene assignments is listed here.
Class: Metabolism > Metabolism of cofactors and vitamins

[Pantothenate biosynthesis, valine/L-aspartate => pantothenate (module M00119, complete in this genome)]
(1) L-Valine <=> 3-Methyl-2-oxobutanoic acid. L-Valine + 2-Oxoglutarate <=> 3-Methyl-2-oxobutanoic acid + L-Glutamate (R01214, EC 2.6.1.42). Catalysed by branched-chain amino acid aminotransferase: MU0053_002048.
(2) 3-Methyl-2-oxobutanoic acid => 2-Dehydropantoate. 5,10-Methylenetetrahydrofolate + 3-Methyl-2-oxobutanoic acid + H2O <=> Tetrahydrofolate + 2-Dehydropantoate (R01226, EC 2.1.2.11). Catalysed by 3-methyl-2-oxobutanoate hydroxymethyltransferase: panB (MU0053_002023).
(3) 2-Dehydropantoate <=> (R)-Pantoate. (R)-Pantoate + NADP+ <=> 2-Dehydropantoate + NADPH + H+ (R02472, EC 1.1.1.169). Catalysed by 2-dehydropantoate 2-reductase: MU0053_005085.
(4) New starting compound: L-Aspartate => beta-Alanine. L-Aspartate <=> beta-Alanine + CO2 (R00489, EC 4.1.1.11). Catalysed by aspartate 1-decarboxylase: MU0053_000350.
(5) (R)-Pantoate + beta-Alanine => Pantothenate. ATP + (R)-Pantoate + beta-Alanine <=> AMP + Diphosphate + Pantothenate (R02473, EC 6.3.2.1). Catalysed by pantoate--beta-alanine ligase: panC (MU0053_000349).

[Coenzyme A biosynthesis, pantothenate => CoA (module M00120, complete in this genome)]
(1) Pantothenate => D-4'-Phosphopantothenate. ATP + Pantothenate <=> ADP + D-4'-Phosphopantothenate (R03018, EC 2.7.1.33). Catalysed by type I pantothenate kinase: coaA (MU0053_001011); type III pantothenate kinase: MU0053_000351.
(2) D-4'-Phosphopantothenate => (R)-4'-Phosphopantothenoyl-L-cysteine. CTP + D-4'-Phosphopantothenate + L-Cysteine <=> CMP + Diphosphate + (R)-4'-Phosphopantothenoyl-L-cysteine (R04231, EC 6.3.2.5). Catalysed by phosphopantothenoylcysteine decarboxylase / phosphopantothenate---cysteine ligase: coaBC (MU0053_002757).
(3) (R)-4'-Phosphopantothenoyl-L-cysteine => Pantetheine 4'-phosphate. (R)-4'-Phosphopantothenoyl-L-cysteine <=> Pantetheine 4'-phosphate + CO2 (R03269, EC 4.1.1.36). Catalysed by phosphopantothenoylcysteine decarboxylase / phosphopantothenate---cysteine ligase: coaBC.
(4) Pantetheine 4'-phosphate <=> Dephospho-CoA. ATP + Pantetheine 4'-phosphate <=> Diphosphate + Dephospho-CoA (R03035, EC 2.7.7.3). Catalysed by pantetheine-phosphate adenylyltransferase: coaD (MU0053_003235).
(5) Dephospho-CoA => CoA. ATP + Dephospho-CoA <=> ADP + CoA (R00130, EC 2.7.1.24). Catalysed by dephospho-CoA kinase: coaE (MU0053_002178).

[Further reactions]
- 3-Aminopropanal => beta-Alanine. 3-Aminopropanal + NAD+ + H2O <=> beta-Alanine + NADH + H+ (R00904, EC 1.2.1.3). Catalysed by aldehyde dehydrogenase (NAD+): MU0053_000511, MU0053_000559, MU0053_001343, MU0053_001473, MU0053_001699, MU0053_001706, MU0053_002315, MU0053_004346, MU0053_004496, MU0053_004674, MU0053_004748, MU0053_004996, MU0053_005044.
- Pantetheine 4'-phosphate <=> Dephospho-CoA. Dephospho-CoA + H2O <=> Pantetheine 4'-phosphate + AMP (R03036, EC 3.6.1.9). Catalysed by nucleoside triphosphate diphosphatase: MU0053_000897.
- CoA + Apo-[acyl-carrier protein] => Acyl-carrier protein + Adenosine 3',5'-bisphosphate. CoA + Apo-[acyl-carrier protein] <=> Adenosine 3',5'-bisphosphate + Acyl-carrier protein (R01625, EC 2.7.8.7). Catalysed by holo-[acyl-carrier protein] synthase: MU0053_001545; enterobactin synthetase component D / holo-[acyl-carrier protein] synthase: MU0053_003131.
- Acyl-carrier protein => Pantetheine 4'-phosphate + Apo-[acyl-carrier protein]. Acyl-carrier protein + H2O <=> Pantetheine 4'-phosphate + Apo-[acyl-carrier protein] (R01623, EC 3.1.4.14). Catalysed by [acyl-carrier-protein] phosphodiesterase: MU0053_003132.
- Pyruvate => (S)-2-Acetolactate. (S)-2-Acetolactate + CO2 <=> 2 Pyruvate (R00226, EC 2.2.1.6). Catalysed by acetolactate synthase I/II/III large subunit: MU0053_000471, MU0053_002248, MU0053_002284, MU0053_003275; acetolactate synthase I/III small subunit: ilvN (MU0053_003274).
- (S)-2-Acetolactate => (R)-2,3-Dihydroxy-3-methylbutanoate. (R)-2,3-Dihydroxy-3-methylbutanoate + NADP+ <=> (S)-2-Acetolactate + NADPH + H+ (R04439, EC 1.1.1.86). Catalysed by ketol-acid reductoisomerase: ilvC (MU0053_003273).
- (R)-2,3-Dihydroxy-3-methylbutanoate => 3-Methyl-2-oxobutanoic acid. (R)-2,3-Dihydroxy-3-methylbutanoate <=> 3-Methyl-2-oxobutanoic acid + H2O (R04441, EC 4.2.1.9). Catalysed by dihydroxy-acid dehydratase: ilvD (MU0053_004443).
- Pantetheine => Pantetheine 4'-phosphate. ATP + Pantetheine <=> ADP + Pantetheine 4'-phosphate (R02971, EC 2.7.1.33). Catalysed by type I pantothenate kinase: coaA; type III pantothenate kinase: MU0053_000351.
- N-((R)-Pantothenoyl)-L-cysteine => (R)-4'-Phosphopantothenoyl-L-cysteine. ATP + N-((R)-Pantothenoyl)-L-cysteine <=> ADP + (R)-4'-Phosphopantothenoyl-L-cysteine (R04391, EC 2.7.1.33). Catalysed by type I pantothenate kinase: coaA; type III pantothenate kinase: MU0053_000351.

[Modules complete in this genome]
- Valine/isoleucine biosynthesis, pyruvate => valine / 2-oxobutanoate => isoleucine (M00019)
- Pantothenate biosynthesis, valine/L-aspartate => pantothenate (M00119)
- Coenzyme A biosynthesis, pantothenate => CoA (M00120)
